# Nitrotoluene degradation - Pseudomonas hygromyciniae
KEGG pathway phyg00633
Organism: Pseudomonas hygromyciniae (Prokaryotes > Bacteria > other Gammaproteobacteria > Pseudomonas)
Projected from a reference pathway through KEGG orthologs, so not all of it need apply to this organism.
Only part of this genome's gene assignments is listed here.
Class: Metabolism > Xenobiotics biodegradation and metabolism

[Reactions]
  Trinitrotoluene => 4-Hydroxylamino-2,6-dinitrotoluene. Trinitrotoluene + 2 NADPH + 2 H+ <=> 4-Hydroxylamino-2,6-dinitrotoluene + 2 NADP+ + H2O (R08014, EC 1.-.-.-). Catalysed by nitroreductase / dihydropteridine reductase: nfsB (JTY93_14430).
  Trinitrotoluene => 4-Hydroxylamino-2,6-dinitrotoluene. Trinitrotoluene + 2 NADH + 2 H+ <=> 4-Hydroxylamino-2,6-dinitrotoluene + 2 NAD+ + H2O (R08017, EC 1.-.-.-). Catalysed by nitroreductase / dihydropteridine reductase: nfsB.
  Trinitrotoluene => 2-Hydroxylamino-4,6-dinitrotoluene. Trinitrotoluene + 2 NADH + 2 H+ <=> 2-Hydroxylamino-4,6-dinitrotoluene + 2 NAD+ + H2O (R08042, EC 1.-.-.-). Catalysed by nitroreductase / dihydropteridine reductase: nfsB.
